Fucose and Rhamnose Degradation (SMP0404951)

Organism: Bacteroides uniformis ATCC 8492
Category: Metabolite Pathway / Metabolic
Propagated by homology from SMP0000846

Summary:
In E. coli, L-fucose and L-rhamnose are metabolized through parallel pathways. The pathways converge after their corresponding aldolase reactions yielding the same products: lactaldehye. Proton symporter can facilitate the import of alpha-L-rhamnopyranose, methylpentose and beta-L-rhamnopyranose into cell for further metabolism, which allow E.coli to grow with carbon and energy. For alpha-L-rhamnopyranose, it is isomerized by a l-rhamnose mutarotase resulting in a beta-L-rhamnopyranose which is then isomerized into a keto-L-rhamnulose by a l-rhamnose isomerase. The keto-L-rhamnulose spontaneously changes into a L-rhamnulofuranose which is phosphorylated by a rhamnulokinase resulting in a L-rhamnulose 1-phosphate. This compound reacts with a rhamnulose-1-phosphate aldolase resulting in a dihydroxyacetone phosphate and a lactaldehyde. For beta-L-rhamnopyranose, it is isomerized by a L-fucose mutarotase resulting in a alpha-L-fucopyranose. This compound is then isomerized by an L-fucose isomerase resulting in a L-fuculose which in turn gets phosphorylated into an L-fuculose 1-phosphate through an L-fuculokinase. The compound L-fuculose 1-phosphate reacts with an L-fuculose phosphate aldolase through a dihydroxyacetone phosphate and a lactaldehyde. Two pathways can both be used for degrading L-lactaldehyde, which the aerobic pathway facilitates the conversion from L-lactic acid to pyruvic acid via L-lactate dehydrogenase, and the anaerobic pathway facilitates conversion from lactaldehyde to propane-1,2-diol via lactaldehyde reductase. Under aerobic conditions, L-lactaldehyde is oxidized in two steps to pyruvate, thereby channeling all the carbons from fucose or rhamnose into central metabolic pathways. Under anaerobic conditions, L-lactaldehyde is reduced to L-1,2-propanediol, which is secreted into the environment.

Reactions among these elements:
1. keto-L-rhamnulose => L-rhamnulofuranose

Compounds and other labels in the diagram:
(S)-lactaldehyde; (S)-Propane-1,2-diol; Dihydroxyacetone phosphate; keto-L-rhamnulose; L-fuculose; L-fuculose 1-phosphate; L-Lactic acid; L-rhamnulofuranose; L-rhamnulose 1-phosphate; NAD; NADH; oxidized electron acceptor; Pyruvic acid; Reduced acceptor; α-L-fucopyranose; α-L-rhamnopyranose;  β-L-fucopyranose; β-L-rhamnopyranose